Pathway: O-Antigen nucleotide sugar biosynthesis - Thermosipho sp. 1070
KEGG pathway ther00541
Organism: Thermosipho sp. 1070 (Prokaryotes > Bacteria > Thermotogota > Thermosipho)
Projected from a reference pathway through KEGG orthologs, so not all of it need apply to this organism.
Class: Metabolism > Glycan biosynthesis and metabolism

UDP-L-FucNAc biosynthesis, UDP-GlcNAc => UDP-L-FucNAc (module M00923, complete in this genome)
1. UDP-N-acetyl-alpha-D-glucosamine => UDP-2-acetamido-2,6-dideoxy-beta-L-arabino-hexos-4-ulose. UDP-N-acetyl-alpha-D-glucosamine <=> UDP-2-acetamido-2,6-dideoxy-beta-L-arabino-hexos-4-ulose + H2O (R09697, EC 4.2.1.115). Catalysed by UDP-N-acetylglucosamine 4,6-dehydratase: Y592_04255.
2. UDP-2-acetamido-2,6-dideoxy-beta-L-arabino-hexos-4-ulose <=> UDP-2-acetamido-2,6-dideoxy-beta-L-lyxo-4-hexulose (R12553, EC 1.1.1.367). Catalysed by UDP-2-acetamido-2,6-beta-L-arabino-hexul-4-ose reductase: Y592_04250.
3. UDP-2-acetamido-2,6-dideoxy-beta-L-lyxo-4-hexulose => UDP-2-acetamido-2,6-dideoxy-beta-L-talose. UDP-2-acetamido-2,6-dideoxy-beta-L-lyxo-4-hexulose + NADPH + H+ <=> UDP-2-acetamido-2,6-dideoxy-beta-L-talose + NADP+ (R12552, EC 1.1.1.367). Catalysed by UDP-2-acetamido-2,6-beta-L-arabino-hexul-4-ose reductase: Y592_04250.
4. UDP-2-acetamido-2,6-dideoxy-beta-L-talose <=> UDP-N-acetyl-beta-L-fucosamine (R10676, EC 5.1.3.28). Catalysed by UDP-N-acetyl-L-fucosamine synthase: Y592_04245.

GDP-D-Rha4N biosynthesis, Fru-6P => GDP-D-Rha4N (module M01006, complete in this genome)
1. D-Fructose 6-phosphate => D-Mannose 6-phosphate. D-Mannose 6-phosphate <=> D-Fructose 6-phosphate (R00772, EC 5.3.1.8). Catalysed by mannose-6-phosphate isomerase: Y592_08285.
2. D-Mannose 6-phosphate <=> D-Mannose 1-phosphate (R01818, EC 5.4.2.8). Catalysed by phosphomannomutase: Y592_06415.
3. D-Mannose 1-phosphate <=> GDP-mannose. GTP + D-Mannose 1-phosphate <=> Diphosphate + GDP-mannose (R00885, EC 2.7.7.13). Catalysed by mannose-1-phosphate guanylyltransferase: Y592_03920.
4. GDP-mannose => GDP-4-dehydro-6-deoxy-D-mannose. GDP-mannose <=> GDP-4-dehydro-6-deoxy-D-mannose + H2O (R00888, EC 4.2.1.47). Catalysed by GDPmannose 4,6-dehydratase: Y592_04210.
5. GDP-4-dehydro-6-deoxy-D-mannose => GDP-4-amino-4,6-dideoxy-alpha-D-mannose. GDP-4-amino-4,6-dideoxy-alpha-D-mannose + 2-Oxoglutarate <=> GDP-4-dehydro-6-deoxy-D-mannose + L-Glutamate (R10460, EC 2.6.1.102). Catalysed by perosamine synthetase: Y592_00965.

UDP-ManNAc3NAcA biosynthesis, UDP-GlcNAc => UDP-ManNAc3NAcA (module M01035, partly present)
1. UDP-N-acetyl-alpha-D-glucosamine => UDP-N-acetyl-2-amino-2-deoxy-D-glucuronate. UDP-N-acetyl-alpha-D-glucosamine + 2 NAD+ + H2O <=> UDP-N-acetyl-2-amino-2-deoxy-D-glucuronate + 2 NADH + 2 H+ (R00421, EC 1.1.1.136). Catalysed by UDP-N-acetyl-D-glucosamine dehydrogenase: Y592_07560.
2. UDP-N-acetyl-2-amino-2-deoxy-D-glucuronate => UDP-2-acetamido-2-deoxy-alpha-D-ribo-hex-3-uluronate. UDP-N-acetyl-2-amino-2-deoxy-D-glucuronate + NAD+ <=> UDP-2-acetamido-2-deoxy-alpha-D-ribo-hex-3-uluronate + NADH + H+ (R10140, EC 1.1.1.335). Catalysed by UDP-N-acetyl-2-amino-2-deoxyglucuronate dehydrogenase: Y592_06070.
3. UDP-2-acetamido-2-deoxy-alpha-D-ribo-hex-3-uluronate => UDP-2-acetamido-3-amino-2,3-dideoxy-alpha-D-glucuronate. Reaction R10141. No gene is listed for this step.
4. UDP-2-acetamido-3-amino-2,3-dideoxy-alpha-D-glucuronate => UDP-2,3-diacetamido-2,3-dideoxy-alpha-D-glucuronate. Reaction R10100. No gene is listed for this step.
5. UDP-2,3-diacetamido-2,3-dideoxy-alpha-D-glucuronate <=> UDP-2,3-diacetamido-2,3-dideoxy-alpha-D-mannuronate (R09600, EC 5.1.3.23). Catalysed by UDP-GlcNAc3NAcA epimerase: Y592_05005.

Further reactions
UDP-glucose => UDP-glucuronate. UDP-glucose + H2O + 2 NAD+ <=> UDP-glucuronate + 2 NADH + 2 H+ (R00286, EC 1.1.1.22). Catalysed by UDPglucose 6-dehydrogenase: Y592_04220.
D-Glucose 1-phosphate => dTDP-glucose. dTTP + D-Glucose 1-phosphate <=> Diphosphate + dTDP-glucose (R02328, EC 2.7.7.24). Catalysed by glucose-1-phosphate thymidylyltransferase: Y592_04765.
CDP-4-dehydro-6-deoxy-D-glucose => CDP-4-dehydro-3,6-dideoxy-D-glucose. CDP-4-dehydro-3,6-dideoxy-D-glucose + NAD+ + H2O <=> CDP-4-dehydro-6-deoxy-D-glucose + NADH + H+ (R03391, EC 1.17.1.1). Catalysed by CDP-4-dehydro-6-deoxyglucose reductase, E1: Y592_04200.
CDP-4-dehydro-6-deoxy-D-glucose => CDP-4-dehydro-3,6-dideoxy-D-glucose. CDP-4-dehydro-3,6-dideoxy-D-glucose + NADP+ + H2O <=> CDP-4-dehydro-6-deoxy-D-glucose + NADPH + H+ (R03392, EC 1.17.1.1). Catalysed by CDP-4-dehydro-6-deoxyglucose reductase, E1: Y592_04200.
GDP-4-dehydro-6-deoxy-D-mannose => GDP-4-dehydro-3,6-dideoxy-alpha-D-mannose. GDP-4-dehydro-6-deoxy-D-mannose + L-Glutamate <=> GDP-4-dehydro-3,6-dideoxy-alpha-D-mannose + 2-Oxoglutarate + Ammonia (R11409, EC 4.2.1.168). Catalysed by GDP-4-dehydro-6-deoxy-alpha-D-mannose 3-dehydratase: Y592_04200.
GDP-4-dehydro-6-deoxy-D-mannose => GDP-L-fucose. GDP-L-fucose + NADP+ <=> GDP-4-dehydro-6-deoxy-D-mannose + NADPH + H+ (R05692, EC 1.1.1.271). Catalysed by GDP-L-fucose synthase: Y592_04205.
UDP-N-acetyl-alpha-D-glucosamine <=> UDP-N-acetyl-D-mannosamine (R00420, EC 5.1.3.14). Catalysed by UDP-N-acetylglucosamine 2-epimerase (non-hydrolysing): Y592_05040.
N-Acetyl-alpha-D-glucosamine 1-phosphate => UDP-N-acetyl-alpha-D-glucosamine. UTP + N-Acetyl-alpha-D-glucosamine 1-phosphate <=> Diphosphate + UDP-N-acetyl-alpha-D-glucosamine (R00416, EC 2.7.7.23). Catalysed by bifunctional UDP-N-acetylglucosamine pyrophosphorylase / glucosamine-1-phosphate N-acetyltransferase: glmU (Y592_01960).

Other genes on the map
Y592_01935: UDP-glucose 4-epimerase [K01784; EC 5.1.3.2]
Y592_02910: UDP-glucose 4-epimerase [K01784; EC 5.1.3.2]

Modules complete in this genome
UDP-L-FucNAc biosynthesis, UDP-GlcNAc => UDP-L-FucNAc (M00923)
GDP-L-Fuc biosynthesis, GDP-Man => GDP-L-Fuc (M01016)
GDP-D-Rha4N biosynthesis, Fru-6P => GDP-D-Rha4N (M01006)
